Organism: Labedaea rhizosphaerae. Proteins placed by automatic annotation (unreviewed entries).

Sub-pathway: 7,8-diaminononanoate from 8-amino-7-oxononanoate (SAM route)
Step 1 of 1: adenosylmethionine--8-amino-7-oxononanoate transaminase (EC 2.6.1.62). Genes: bioA (EV186_103148, A0A4R6SCD2)
  (8S)-8-amino-7-oxononanoate + S-adenosyl-L-methionine = S-adenosyl-4-methylsulfanyl-2-oxobutanoate + (7R,8S)-7,8-diammoniononanoate [RHEA:16861]

Sub-pathway: biotin from 7,8-diaminononanoate
Step 1 of 2: dethiobiotin synthase (EC 6.3.3.3). Genes: bioD (EV186_103146, A0A4R6SDL5)
  (7R,8S)-7,8-diammoniononanoate + CO2 + ATP = (4R,5S)-dethiobiotin + ADP + phosphate + 3 H(+) [RHEA:15805]
Step 2 of 2: biotin synthase (EC 2.8.1.6). Genes: bioB (EV186_103145, A0A4R6SC51)
  (4R,5S)-dethiobiotin + (sulfur carrier)-SH + 2 reduced [2Fe-2S]-[ferredoxin] + 2 S-adenosyl-L-methionine = (sulfur carrier)-H + biotin + 2 5'-deoxyadenosine + 2 L-methionine + 2 oxidized [2Fe-2S]-[ferredoxin] [RHEA:22060]

Pathway: biotin biosynthesis (cofactor biosynthesis) in Labedaea rhizosphaerae.
